# AALP_AA1G292600 targets

Organism: Arabis alpina
Source: PlantRegMap
Method: promoter scan with the factor's binding motif, no further support

Genes with the motif in their promoter (1453):
AALP_AA5G290600, AALP_AAs67142U000200, AALP_AA7G147900, AALP_AA7G146000, AALP_AA7G180100, AALP_AAs49767U000200, AALP_AA2G127600, AALP_AA3G101200, AALP_AA1G163000, AALP_AA8G394900, AALP_AA8G328600, AALP_AAs42226U000300, AALP_AA8G330800, AALP_AA3G042400, AALP_AA7G084500, AALP_AA3G252800, AALP_AA3G131700, AALP_AA5G171400, AALP_AAs54280U000100, AALP_AA7G138600, AALP_AAs68732U000100, AALP_AA5G067000, AALP_AAs72781U000100, AALP_AAs65278U000100, AALP_AA1G109100,
AALP_AAs67875U000300, AALP_AAs53541U000100, AALP_AA5G050300, AALP_AA2G094600, AALP_AA8G119000, AALP_AA6G096200, AALP_AA4G153300, AALP_AA5G100300, AALP_AA1G025600, AALP_AA4G217600, AALP_AA1G012400, AALP_AA6G075300, AALP_AA6G156800, AALP_AA5G130000, AALP_AA1G026900, AALP_AA8G269300, AALP_AA6G345300, AALP_AAs65556U000100, AALP_AAs67532U000100, AALP_AAs51733U000100, AALP_AA3G344400, AALP_AAs42753U000300, AALP_AAs60231U000200, AALP_AA5G229700, AALP_AA1G336400,
AALP_AAs43319U000100, AALP_AA4G089300, AALP_AAs67539U000200, AALP_AA1G132400, AALP_AA4G219600, AALP_AA2G251000, AALP_AA4G206900, AALP_AA8G430600, AALP_AAs70435U000200, AALP_AA5G271700, AALP_AA1G217200, AALP_AA2G008200, AALP_AA4G267800, AALP_AAs68488U000200, AALP_AA2G255200, AALP_AA3G142800, AALP_AA4G085700, AALP_AA3G106000, AALP_AA7G145700, AALP_AA7G145600, AALP_AA2G121600, AALP_AA6G203100, AALP_AAs54932U000100, AALP_AAs54352U000100, AALP_AA1G057600,
AALP_AA5G035600, AALP_AA2G110200, AALP_AA8G085900, AALP_AA8G329800, AALP_AA5G274700, AALP_AAs53760U000100, AALP_AA1G016800, AALP_AA6G249400, AALP_AA2G009200, AALP_AA8G209100, AALP_AA8G210300, AALP_AA1G264700, AALP_AA5G049900, AALP_AA1G181200, AALP_AA7G133100, AALP_AA6G283900, AALP_AA7G190200, AALP_AA3G068000, AALP_AA6G090300, AALP_AAs39140U000200, AALP_AA7G223600, AALP_AA4G122600, AALP_AA6G306100, AALP_AA1G274000, AALP_AA4G121600,
AALP_AA3G277900, AALP_AA1G201900, AALP_AA6G211400, AALP_AA7G208300, AALP_AAs47721U000100, AALP_AA5G182000, AALP_AA8G198000, AALP_AA4G207800, AALP_AA6G085300, AALP_AA4G159000, AALP_AA4G052200, AALP_AA3G233800, AALP_AA1G008800, AALP_AA2G094200, AALP_AA1G325200, AALP_AA2G102900, AALP_AA6G274700, AALP_AAs73115U000100, AALP_AA1G336600, AALP_AA4G136800, AALP_AAs61185U000200, AALP_AAs43675U000200, AALP_AA7G131400, AALP_AA1G231100, AALP_AA4G161500,
AALP_AA1G169300, AALP_AAs66610U000100, AALP_AAs67532U000700, AALP_AA8G013200, AALP_AAs41788U000100, AALP_AA2G239000, AALP_AAs63180U000400, AALP_AAs72932U000100, AALP_AA8G347500, AALP_AA3G229400, AALP_AA3G003500, AALP_AA6G342000, AALP_AA4G075300, AALP_AAs39232U000100, AALP_AA1G165800, AALP_AA8G237700, AALP_AA5G285100, AALP_AA5G132500, AALP_AAs53536U000100, AALP_AA5G008500, AALP_AA1G254600, AALP_AA5G139700, AALP_AAs65095U000100, AALP_AA3G310700, AALP_AAs43195U000100,
AALP_AA1G115700, AALP_AA8G414800, AALP_AAs40209U000100, AALP_AA7G121800, AALP_AA8G189000, AALP_AA6G348800, AALP_AAs57344U000100, AALP_AA2G019600, AALP_AA1G320900, AALP_AA8G437400, AALP_AA5G103100, AALP_AA8G385100, AALP_AA7G138100, AALP_AA3G188900, AALP_AA3G237800, AALP_AA7G119400, AALP_AA5G019800, AALP_AA8G127600, AALP_AA6G311900, AALP_AAs71119U000100, AALP_AA7G240800, AALP_AA6G025700, AALP_AA6G285400, AALP_AA5G218100, AALP_AA8G255000,
AALP_AAs46448U000300, AALP_AA6G092100, AALP_AA4G211400, AALP_AA6G201500, AALP_AA2G179100, AALP_AA5G229100, AALP_AA1G114800, AALP_AA3G240000, AALP_AA2G203000, AALP_AA8G207600, AALP_AA5G192000, AALP_AA5G192600, AALP_AA3G162700, AALP_AAs63066U000100, AALP_AA6G333700, AALP_AAs43442U000100, AALP_AA4G014100, AALP_AA6G331800, AALP_AA6G113100, AALP_AA5G163500, AALP_AA8G434400, AALP_AA3G024000, AALP_AA1G289400, AALP_AA3G323600, AALP_AA4G227500,
AALP_AAs44256U000500, AALP_AA6G195500, AALP_AA6G168100, AALP_AA2G111600, AALP_AA3G167400, AALP_AA1G277600, AALP_AAs60678U000100, AALP_AA6G105300, AALP_AAs63378U000100, AALP_AA4G052600, AALP_AA2G145700, AALP_AA5G126600, AALP_AA3G237700, AALP_AAs62920U000300, AALP_AA6G048300, AALP_AA4G030400, AALP_AA5G046400, AALP_AA4G008300, AALP_AA2G087600, AALP_AA7G209000, AALP_AA4G064000, AALP_AA7G047300, AALP_AA6G230600, AALP_AA2G110800, AALP_AA8G071700,
AALP_AA6G172500, AALP_AA8G200900, AALP_AA6G121600, AALP_AA8G128200, AALP_AA6G187500, AALP_AA1G201500, AALP_AA1G318800, AALP_AA8G206800, AALP_AA4G249300, AALP_AA1G320100, AALP_AA5G175900, AALP_AA8G394800, AALP_AA8G469400, AALP_AA4G224000, AALP_AA2G145200, AALP_AA2G044800, AALP_AA5G188300, AALP_AA8G263400, AALP_AA5G156200, AALP_AA6G237900, AALP_AA3G132100, AALP_AA7G145400, AALP_AA3G167300, AALP_AA8G447900, AALP_AA8G039600,
AALP_AA1G293700, AALP_AA7G193600, AALP_AA5G081700, AALP_AA1G095700, AALP_AA2G035500, AALP_AA1G011000, AALP_AA3G112100, AALP_AA2G110700, AALP_AA3G157000, AALP_AAs60104U000300, AALP_AA2G078600, AALP_AA3G274900, AALP_AA7G243500, AALP_AA4G245400, AALP_AA8G061000, AALP_AA3G001100, AALP_AA7G055000, AALP_AAs48252U000900, AALP_AA3G128900, AALP_AA3G374100, AALP_AA6G242500, AALP_AAs49824U000100, AALP_AA5G182600, AALP_AA5G157700, PFK,
AALP_AAs47232U000100, AALP_AAs69829U000200, AALP_AA1G266000, AALP_AAs50850U000100, AALP_AAs58349U000100, AALP_AA3G177700, AALP_AAs63728U000100, AALP_AA1G322000, AALP_AA3G222100, AALP_AA7G132600, AALP_AA8G271400, AALP_AA8G256800, AALP_AA2G000100, AALP_AA1G123800, AALP_AA3G291000, AALP_AAs52895U000200, AALP_AA1G009700, AALP_AA3G307400, AALP_AAs56237U000100, AALP_AA3G354500, AALP_AA3G031200, AALP_AAs59873U000100, AALP_AA6G333500, AALP_AA7G024900, AALP_AA2G253700,
AALP_AA8G244800, AALP_AA7G033500, AALP_AA4G207900, AALP_AAs59356U000100, AALP_AA3G221200, AALP_AA8G456200, AALP_AA1G132300, AALP_AA7G054100, AALP_AA1G187500, AALP_AA7G219700, AALP_AA8G394400, AALP_AA7G170200, AALP_AA7G131000, AALP_AA3G355300, AALP_AA4G162500, AALP_AA8G294700, AALP_AA1G205500, AALP_AA6G067000, AALP_AA7G016600, AALP_AA6G036300, AALP_AA2G142400, AALP_AA8G300500, AALP_AA3G352900, AALP_AA1G058000, AALP_AA6G130700,
AALP_AA8G412700, AALP_AA1G345100, AALP_AA8G205700, AALP_AA3G252900, AALP_AA7G006000, AALP_AA8G461700, AALP_AA1G180400, AALP_AA8G503100, AALP_AA8G249200, AALP_AA7G184200, AALP_AA7G005800, AALP_AA1G189900, AALP_AA8G007700, AALP_AA7G093200, AALP_AAs55320U000100, AALP_AA6G273200, AALP_AAs50253U000300, AALP_AA8G256700, AALP_AA5G186000, AALP_AAs65095U000200, AALP_AA1G270700, AALP_AA1G119600, AALP_AA8G150600, AALP_AA2G078500, AALP_AA5G065500,
AALP_AA5G088100, AALP_AAs66747U001100, AALP_AAs68745U000100, AALP_AA3G300100, AALP_AA8G426500, AALP_AA7G132500, AALP_AA2G088800, AALP_AA8G360000, AALP_AA2G121500, AALP_AA8G036000, AALP_AA1G180300, AALP_AA8G427600, AALP_AA7G117900, AALP_AA1G193500, AALP_AAs55890U000100, AALP_AA8G102200, AALP_AA8G342200, AALP_AAs66747U000100, AALP_AA4G051100, AALP_AA2G004800, AALP_AA7G000600, AALP_AA8G355000, AALP_AA1G136600, AALP_AA3G374700, AALP_AA7G278000,
AALP_AA3G305100, AALP_AA2G109600, AALP_AA8G101900, AALP_AA1G071100, AALP_AA5G134200, AALP_AA8G431500, AALP_AA7G009100, AALP_AA3G048500, AALP_AAs60104U000100, AALP_AA5G158400, AALP_AA4G040800, AALP_AA3G231100, AALP_AA6G297800, AALP_AAs48948U000100, AALP_AA5G181900, AALP_AAs42705U000100, AALP_AA3G276900, AALP_AA4G213200, AALP_AA1G335500, AALP_AA2G064800, AALP_AAs50494U000100, AALP_AA6G249300, AALP_AAs66813U000100, AALP_AA8G262300, AALP_AA5G262800,
AALP_AAs40312U000100, AALP_AAs51800U000200, AALP_AA6G083500, AALP_AA3G109600, AALP_AAs57609U000300, AALP_AA3G099100, AALP_AA1G133300, AALP_AA2G038400, AALP_AA5G103900, AALP_AA7G154700, AALP_AAs46979U000100, AALP_AA3G159300, AALP_AA6G252900, AALP_AA1G123700, AALP_AA6G116500, AALP_AA6G113300, AALP_AA4G249500, AALP_AA2G052300, AALP_AA5G125400, AALP_AA7G257400, AALP_AA5G225600, AALP_AA6G014900, AALP_AA5G275500, AALP_AAs51730U000100, AALP_AA1G043900,
AALP_AA7G172500, AALP_AAs67825U000100, AALP_AA3G361200, AALP_AA8G204200, AALP_AA1G130400, AALP_AAs72936U000100, AALP_AA6G252600, AALP_AA4G151900, AALP_AA7G141500, AALP_AAs58846U000100, AALP_AA8G231800, AALP_AA2G149500, AALP_AA8G232100, AALP_AA6G068600, AALP_AA2G060000, AALP_AA8G033000, AALP_AAs50226U000100, AALP_AA6G229500, AALP_AA3G297300, AALP_AA6G214500, AALP_AA8G492300, AALP_AA6G186900, AALP_AA7G241200, AALP_AAs68065U000100, AALP_AA6G317600,
AALP_AA8G061500, AALP_AA8G278000, AALP_AA6G241100, AALP_AA3G186200, AALP_AAs52520U000200, AALP_AA1G130600, AALP_AAs45999U001200, AALP_AAs64941U000100, AALP_AA7G140500, AALP_AA7G175500, AALP_AA6G298100, AALP_AA6G182900, AALP_AAs40485U000100, AALP_AA8G100200, AALP_AAs60350U000200, AALP_AAs67536U000100, AALP_AAs59235U000200, AALP_AA2G043500, AALP_AA5G255300, AALP_AA3G313100, AALP_AAs45037U000200, AALP_AA5G239300, AALP_AA3G099600, AALP_AA8G014800, AALP_AA8G284800,
AALP_AA3G276600, AALP_AA6G096600, AALP_AAs41740U000200, AALP_AA8G081600, AALP_AA2G047400, AALP_AA1G275100, AALP_AA1G161600, AALP_AAs56274U000100, AALP_AA1G038400, AALP_AA6G125000, AALP_AA3G249200, AALP_AA4G008200, AALP_AAs41372U000100, AALP_AA8G004400, AALP_AA5G116000, AALP_AA3G222500, AALP_AAs45693U000100, AALP_AA4G219000, COQ6, AALP_AA8G026300, AALP_AA6G281200, AALP_AA2G086200, AALP_AA2G087700, AALP_AAs42697U000100, AALP_AA7G148800,
AALP_AA7G025500, AALP_AA6G125300, AALP_AA5G097400, AALP_AA8G210600, AALP_AA7G145300, AALP_AA7G270300, AALP_AA6G321700, AALP_AA6G309800, AALP_AA3G286800, AALP_AA6G136100, AALP_AAs49362U000300, AALP_AA2G111000, AALP_AA3G043600, AALP_AA6G042000, AALP_AA6G222900, AALP_AAs52045U000300, AALP_AA8G112400, AALP_AA3G142900, AALP_AA1G227800, AALP_AAs55710U000100, AALP_AA7G109700, AALP_AA1G211000, AALP_AA8G207100, AALP_AA6G229300, AALP_AA6G183300,
AALP_AAs73359U000200, AALP_AA8G184300, AALP_AA7G060400, AALP_AA3G190600, AALP_AA4G162300, AALP_AA8G201400, AALP_AA3G352200, AALP_AA3G251300, AALP_AAs54771U000100, AALP_AA8G505800, AALP_AA2G090900, AALP_AA4G247600, AALP_AA7G127100, AALP_AAs39075U000100, AALP_AA4G006500, AALP_AA8G135000, AALP_AA1G207300, AALP_AA8G244500, AALP_AA2G212700, AALP_AA4G209000, AALP_AA1G116900, AALP_AA1G019200, AALP_AA8G002700, AALP_AAs58574U000700, AALP_AA8G336200,
AALP_AA4G100400, AALP_AA4G135600, AALP_AAs41097U000300, AALP_AA1G315100, AALP_AAs41566U000500, AALP_AA8G220100, AALP_AA2G113800, AALP_AA4G170200, AALP_AAs42753U000200, AALP_AA3G136400, AALP_AA3G325700, AALP_AA1G102200, AALP_AA7G055800, AALP_AA3G230600, AALP_AA8G304900, AALP_AA8G394200, AALP_AAs41155U000100, AALP_AAs62920U001000, AALP_AA8G412800, AALP_AAs46545U000100, AALP_AA7G185200, AALP_AA1G180700, AALP_AA2G107000, AALP_AA6G283800, AALP_AA8G492700,
AALP_AA3G336200, AALP_AA5G280900, AALP_AA3G335400, AALP_AAs41881U000400, AALP_AA8G335600, AALP_AA6G247100, AALP_AA7G263000, AALP_AAs67613U000100, AALP_AA2G250100, AALP_AAs71535U000500, AALP_AA7G038400, AALP_AA1G239800, AALP_AA7G244900, AALP_AA1G109800, AALP_AA6G198000, AALP_AA8G177100, AALP_AAs71350U000100, AALP_AA6G297100, AALP_AA8G405600, AALP_AA2G169700, AALP_AA6G270200, AALP_AA1G234400, AALP_AA5G093600, AALP_AA3G373200, AALP_AA5G117700,
AALP_AAs62112U000200, AALP_AA3G375200, AALP_AA8G157000, AALP_AA6G195600, AALP_AA2G209500, AALP_AA4G095400, AALP_AA8G256500, AALP_AA2G040700, AALP_AAs51708U000100, AALP_AA7G016200, AALP_AAs62920U001200, AALP_AA6G222600, AALP_AAs42556U000800, AALP_AAs52928U000500, AALP_AA8G221500, AALP_AA7G217500, AALP_AA4G177900, AALP_AAs41078U000100, AALP_AA5G074700, AALP_AAs40205U000100, AALP_AAs48852U000100, AALP_AA4G065100, AALP_AA7G054000, AALP_AA3G060500, AALP_AA4G261800,
AALP_AA8G485200, AALP_AA1G287200, AALP_AA1G251100, AALP_AAs63292U000100, AALP_AAs64007U000700, AALP_AAs43032U000300, AALP_AA7G148000, AALP_AAs67875U000200, AALP_AA8G036900, AALP_AA6G158700, AALP_AA4G051400, AALP_AAs46422U000100, AALP_AA3G285700, AALP_AA6G010800, AALP_AAs51720U000100, AALP_AAs58919U000200, AALP_AA8G341700, AALP_AA3G265100, AALP_AA1G307200, AALP_AA5G285000, AALP_AA3G037200, AALP_AA5G039200, AALP_AAs67532U000900, AALP_AA1G074600, AALP_AA8G214600,
AALP_AA6G216600, AALP_AA6G321200, AALP_AA8G478500, AALP_AAs59243U000100, AALP_AA1G127200, AALP_AAs48907U000100, AALP_AA5G164000, AALP_AA7G088700, AALP_AA3G252500, AALP_AA5G093300, AALP_AA3G289600, AALP_AA4G101100, AALP_AAs62200U000100, AALP_AA4G162400, AALP_AA3G080300, AALP_AA5G137400, AALP_AA8G272900, AALP_AA4G121300, AALP_AA3G367300, AALP_AA7G116600, AALP_AA7G066900, AALP_AA8G454400, AALP_AA2G128400, AALP_AA8G124000, AALP_AA2G125400,
AALP_AA1G236500, AALP_AA8G050700, AALP_AA5G046300, AALP_AA3G029300, AALP_AA5G153400, AALP_AA3G163500, AALP_AA4G006000, AALP_AAs72314U000200, AALP_AAs71648U000100, AALP_AA7G209100, AALP_AAs60231U000100, AALP_AA7G058500, AALP_AA8G066900, AALP_AA2G011000, AALP_AA7G152400, AALP_AA5G024900, AALP_AA2G032000, AALP_AAs74350U000100, AALP_AA4G167100, AALP_AA4G204300, AALP_AA8G382300, AALP_AA5G188100, AALP_AA1G106400, AALP_AAs60350U000100, AALP_AA8G212600,
AALP_AA8G258800, AALP_AA8G289200, AALP_AA8G370500, AALP_AAs50770U000100, AALP_AA1G346800, AALP_AA6G333000, AALP_AA4G268500, AALP_AA1G304400, AALP_AA8G444500, AALP_AA2G078400, AALP_AA8G407900, AALP_AA3G216900, AALP_AA7G075500, AALP_AA1G282800, AALP_AAs74122U000100, AALP_AAs72716U000100, AALP_AA7G057900, AALP_AA6G137400, AALP_AA5G171300, AALP_AA2G181300, AALP_AA8G233800, AALP_AA5G238900, AALP_AA6G123500, AALP_AA8G424000, AALP_AAs69278U000100,
AALP_AA7G040400, AALP_AA8G507700, AALP_AAs66918U001100, AALP_AA3G145700, AALP_AAs67853U000100, AALP_AA6G092800, AALP_AA3G266300, AALP_AA3G293000, AALP_AA8G176400, AALP_AA3G279000, AALP_AA3G032300, AALP_AA1G279500, AALP_AAs53979U000100, AALP_AA8G087200, AALP_AA8G104600, AALP_AA8G361900, AALP_AAs62041U000300, AALP_AA7G055600, AALP_AA1G178600, AALP_AA8G126300, AALP_AAs71156U000100, AALP_AA2G182000, AALP_AA6G070400, AALP_AA7G146100, AALP_AA4G251500,
AALP_AA8G362500, AALP_AA8G165400, AALP_AA1G228800, AALP_AAs73675U000300, AALP_AA7G205900, AALP_AA4G089900, AALP_AA6G245900, AALP_AAs68711U000100, AALP_AA2G008800, AALP_AA7G205100, AALP_AA8G209800, AALP_AA3G090000, AALP_AA6G181700, AALP_AAs46970U000100, AALP_AA6G131500, AALP_AA6G235000, AALP_AAs50312U000200, AALP_AA6G289400, AALP_AA2G060100, AALP_AA2G069100, AALP_AA8G280300, AALP_AA7G153100, AALP_AAs71925U000100, AALP_AA3G026800, AALP_AA7G125600,
AALP_AA7G139100, AALP_AA8G068200, AALP_AA8G362000, AALP_AA8G165300, AALP_AAs61703U000100, AALP_AA8G499300, AALP_AA1G005600, AALP_AA8G087100, AALP_AA5G212900, AALP_AA6G251500, AALP_AA7G228700, AALP_AA1G053300, AALP_AA3G229900, AALP_AA7G103500, AALP_AA5G289400, AALP_AAs59458U000200, AALP_AA8G401700, AALP_AA7G253100, AALP_AA3G271400, AALP_AA4G173400, AALP_AA4G245800, AALP_AA8G197900, AALP_AA5G071300, AALP_AA6G145000, AALP_AA6G338000,
AALP_AAs44880U000200, AALP_AA6G177700, AALP_AA6G312300, AALP_AA7G267800, AALP_AA6G052200, AALP_AA8G050600, AALP_AA2G110600, AALP_AAs66509U000200, AALP_AA3G282600, AALP_AA3G213400, AALP_AAs52433U000100, AALP_AAs71109U000200, AALP_AA7G145900, AALP_AA7G236900, AALP_AAs55560U001200, AALP_AA7G095200, AALP_AA2G045000, AALP_AAs42616U000100, AALP_AA8G267100, AALP_AAs61625U000200, AALP_AA7G209500, AALP_AA6G255700, AALP_AA7G046200, AALP_AAs55885U000100, AALP_AAs39376U000100,
AALP_AA7G199000, AALP_AA8G177000, AALP_AA7G145200, AALP_AA7G110800, AALP_AAs63328U000100, AALP_AAs48501U000300, AALP_AA5G111300, AALP_AA8G334200, AALP_AA6G269800, AALP_AA3G204500, AALP_AA8G188500, AALP_AA4G161200, AALP_AA1G022300, AALP_AAs64104U000600, AALP_AAs55560U001300, AALP_AA4G074600, AALP_AA1G298800, AALP_AAs44740U000100, AALP_AA2G088400, AALP_AA1G105300, AALP_AA1G338900, AALP_AAs58271U000100, AALP_AA6G217800, AALP_AA8G137900, AALP_AA4G023800,
AALP_AA8G429000, AALP_AA8G306500, AALP_AA1G139300, AALP_AA8G491200, AALP_AA8G232200, AALP_AAs73216U000300, AALP_AAs66709U000100, AALP_AA1G220200, AALP_AA3G283200, AALP_AA1G174300, AALP_AAs68934U000300, AALP_AA2G051600, AALP_AAs51263U000400, AALP_AA8G018900, AALP_AAs49101U000200, AALP_AAs63255U000100, AALP_AA2G244900, AALP_AA3G184100, AALP_AA3G162800, AALP_AA5G290500, AALP_AAs68418U000100, AALP_AAs50696U000100, AALP_AA4G139000, AALP_AAs50814U000100, AALP_AA6G022700,
AALP_AA4G081200, AALP_AA6G297900, AALP_AAs47984U000100, AALP_AA3G062400, AALP_AA8G037000, AALP_AAs43501U000100, AALP_AA5G179700, AALP_AAs58988U000100, AALP_AAs67164U000100, AALP_AA8G101700, AALP_AA4G156700, AALP_AA2G039800, AALP_AAs46761U000100, AALP_AAs73170U000100, AALP_AA4G220700, AALP_AA2G246700, AALP_AA4G117000, AALP_AA5G090300, AALP_AA8G035800, AALP_AAs51720U000200, AALP_AA7G137800, AALP_AAs42301U000700, AALP_AA3G286900, AALP_AA4G270700, AALP_AA1G316700,
AALP_AA2G248800, AALP_AA5G260200, AALP_AA4G047100, AALP_AAs61463U000100, AALP_AA4G108800, AALP_AA2G250200, AALP_AA5G140300, AALP_AA6G350200, AALP_AA3G153900, AALP_AAs62636U000100, AALP_AA3G318500, AALP_AA5G263500, AALP_AAs64732U000100, AALP_AA5G159000, AALP_AAs39947U000100, AALP_AA3G007800, AALP_AAs52663U000100, AALP_AA1G030400, AALP_AA7G065300, AALP_AA7G018500, AALP_AA6G342100, AALP_AA1G187700, AALP_AA2G091800, AALP_AAs68934U000100, AALP_AA8G192100,
AALP_AAs42226U000400, AALP_AA4G086300, AALP_AA8G186900, AALP_AA3G153100, AALP_AA4G261100, AALP_AA2G035600, AALP_AA7G140600, AALP_AA4G243200, AALP_AAs55026U000500, AALP_AA8G011300, AALP_AA3G181700, AALP_AA8G297800, AALP_AA8G177200, AALP_AAs66306U000100, AALP_AA8G454100, AALP_AA6G295400, AALP_AAs67539U000500, AALP_AA4G153200, AALP_AAs56774U000300, AALP_AA4G215800, AALP_AA7G070100, AALP_AA7G162600, AALP_AA2G108300, AALP_AA7G207400, AALP_AA4G073200,
AALP_AA4G048300, AALP_AA5G155600, AALP_AA8G014300, AALP_AA3G037000, AALP_AA3G264200, AALP_AA5G063400, AALP_AA7G262900, AALP_AAs50665U000700, AALP_AA5G224500, AALP_AA3G098000, AALP_AA3G087500, AALP_AA2G245000, AALP_AA6G230500, AALP_AA8G191200, AALP_AA2G162200, AALP_AA2G258300, AALP_AA1G061100, AALP_AAs49767U000400, AALP_AA1G214000, AALP_AA5G224600, AALP_AA8G375300, AALP_AA6G140600, AALP_AA6G159000, AALP_AA5G201500, AALP_AA4G023000,
AALP_AAs69390U000800, AALP_AA2G084500, AALP_AA3G350500, AALP_AA3G102700, AALP_AA4G135200, AALP_AA2G040500, AALP_AA2G235700, AALP_AA3G271700, AALP_AA5G005600, AALP_AA4G234900, AALP_AA8G494200, AALP_AA7G100400, AALP_AA3G106100, AALP_AA7G211100, AALP_AA3G205100, AALP_AA8G144400, AALP_AA7G023100, AALP_AA1G177300, AALP_AA6G124900, AALP_AA3G249300, AALP_AAs40498U000900, AALP_AA5G057500, AALP_AAs50394U000100, AALP_AAs68695U000300, AALP_AA1G315600,
AALP_AA8G345300, AALP_AA6G295500, AALP_AA8G267900, AALP_AA6G320400, AALP_AA3G070200, AALP_AA8G066800, AALP_AA6G099400, AALP_AAs69811U000200, AALP_AA2G120100, AALP_AA1G290500, AALP_AA8G118900, AALP_AA8G102600, AALP_AA3G058200, AALP_AA2G023100, AALP_AA4G179700, AALP_AA8G410700, AALP_AA2G060900, AALP_AA5G044400, AALP_AA8G065300, AALP_AAs57408U000100, AALP_AA7G124700, AALP_AAs48726U000100, AALP_AA7G127500, AALP_AA6G052400, AALP_AA3G274300,
AALP_AA7G077800, AALP_AA8G231100, AALP_AA2G172400, AALP_AA4G034100, AALP_AA4G096400, AALP_AA6G229900, AALP_AA5G064500, AALP_AA1G225400, AALP_AA5G186800, AALP_AA1G057700, AALP_AA5G133400, AALP_AA7G040900, AALP_AA8G088600, AALP_AA2G017900, AALP_AA8G138300, AALP_AA2G039900, AALP_AA4G269500, AALP_AA8G409700, AALP_AA3G244800, AALP_AA5G029800, AALP_AA8G391100, AALP_AAs48506U000100, AALP_AAs52616U000100, AALP_AA8G250100, AALP_AA3G339200,
AALP_AA1G151500, AALP_AA4G186600, AALP_AA4G003600, AALP_AA6G150700, AALP_AA2G062200, AALP_AA1G214100, AALP_AA5G137600, AALP_AA4G257100, AALP_AA8G367500, AALP_AA6G234400, AALP_AA5G196100, AALP_AA4G252200, AALP_AAs39759U000100, AALP_AAs62360U000100, AALP_AA3G322400, AALP_AA6G012600, AALP_AA8G030900, AALP_AA3G147500, AALP_AAs40498U000700, AALP_AA3G067200, AALP_AA7G104100, AALP_AA3G253400, AALP_AA8G109900, AALP_AAs46448U000100, AALP_AA8G299100,
AALP_AA3G335300, AALP_AA3G283800, AALP_AA6G099000, AALP_AA8G447800, AALP_AA6G192600, AALP_AA8G249800, AALP_AAs48336U000100, AALP_AA1G251000, AALP_AA6G203800, AALP_AAs64104U000200, AALP_AA7G205600, AALP_AA3G311000, AALP_AA7G076100, AALP_AA4G135300, AALP_AAs65882U000100, AALP_AA8G374600, AALP_AA3G008400, AALP_AA6G264000, AALP_AAs57541U000100, AALP_AA8G156000, AALP_AAs50850U000300, AALP_AAs43006U000100, AALP_AA5G185100, AALP_AA1G265500, AALP_AA8G197000,
AALP_AA4G151100, AALP_AA8G127000, AALP_AA7G144900, AALP_AAs62020U000100, AALP_AA5G168100, AALP_AA3G211200, AALP_AA5G096000, AALP_AA3G152200, AALP_AA6G013500, AALP_AA2G163500, AALP_AAs44455U000100, AALP_AA3G167500, AALP_AA7G132700, AALP_AA8G163800, AALP_AA8G009000, AALP_AAs62112U000300, AALP_AA3G218900, AALP_AA6G340000, AALP_AA8G476100, AALP_AA1G342200, AALP_AA4G111000, AALP_AA6G132000, AALP_AA8G271300, AALP_AA5G114200, AALP_AAs46587U000100,
AALP_AAs68101U000100, AALP_AA8G135500, AALP_AA4G064500, AALP_AA8G050100, AALP_AA8G439200, AALP_AA2G110500, AALP_AA4G135700, AALP_AA8G010800, AALP_AAs58144U000100, AALP_AA4G232900, AALP_AA4G143100, AALP_AA8G166900, AALP_AA8G251800, AALP_AA2G062600, AALP_AA1G326200, AALP_AA1G050900, AALP_AAs68615U000100, AALP_AA3G189000, AALP_AA5G279000, AALP_AA6G339800, AALP_AA8G484500, AALP_AA2G242400, AALP_AAs42556U000700, AALP_AA1G059600, AALP_AA1G118000,
AALP_AA6G132200, AALP_AA1G206600, AALP_AAs55428U000400, AALP_AA6G079900, AALP_AAs69275U000100, AALP_AAs61958U000100, AALP_AA8G012000, AALP_AA8G041700, AALP_AA6G272800, AALP_AA8G336500, AALP_AAs58904U000100, AALP_AA6G346900, AALP_AA2G213200, AALP_AAs61025U000200, AALP_AA1G083800, AALP_AAs51720U000700, AALP_AA4G178900, AALP_AA5G106200, AALP_AA7G061700, AALP_AA5G211400, AALP_AA3G164400, AALP_AA1G091100, AALP_AA8G310900, AALP_AA8G421300, AALP_AA8G393400,
AALP_AA5G191100, AALP_AA7G071500, AALP_AAs41806U000100, AALP_AA8G020900, AALP_AA4G114700, AALP_AA2G071800, AALP_AA3G173900, AALP_AA2G049200, AALP_AA6G103100, AALP_AA4G091300, AALP_AA8G492600, AALP_AA1G047900, AALP_AA1G247600, AALP_AA6G259900, AALP_AA1G176000, AALP_AAs63068U000100, AALP_AA2G107300, AALP_AA2G195200, AALP_AA3G022600, AALP_AA4G002200, AALP_AA1G024300, AALP_AA1G284700, AALP_AA5G269300, AALP_AA4G133800, AALP_AA6G328700,
AALP_AA3G021400, AALP_AA8G464200, AALP_AAs63887U000100, AALP_AA8G501500, AALP_AA6G346700, AALP_AA7G132100, AALP_AA1G011100, AALP_AA8G341600, AALP_AA6G247300, AALP_AA3G132600, AALP_AA2G035900, AALP_AA2G145300, AALP_AA6G233600, AALP_AA5G090400, AALP_AA2G066600, AALP_AA2G125600, AALP_AA8G294100, AALP_AA7G101800, AALP_AA5G118100, AALP_AA3G235800, AALP_AA1G061200, AALP_AA3G344200, AALP_AAs75041U000100, AALP_AAs61876U000100, AALP_AA3G004600,
AALP_AA2G249400, AALP_AA1G032900, AALP_AA6G301300, AALP_AA3G309100, AALP_AA8G176000, AALP_AA1G057500, AALP_AAs65934U000800, AALP_AA6G269200, AALP_AAs60001U000300, AALP_AA6G287300, AALP_AA8G066400, AALP_AA8G297600, AALP_AA6G277700, AALP_AA1G055900, AALP_AA1G296700, AALP_AA6G108100, AALP_AA5G287500, AALP_AA1G008400, AALP_AA7G119900, AALP_AA4G148100, AALP_AA8G477100, AALP_AAs55400U000100, AALP_AAs65529U000300, AALP_AA8G374800, AALP_AA2G186000,
AALP_AA8G104500, AALP_AA5G265500, AALP_AA8G059600, AALP_AA8G246500, AALP_AA8G131500, AALP_AA1G116000, AALP_AAs73797U000100, AALP_AA6G290000, AALP_AA8G442400, AALP_AA1G139400, AALP_AA3G343300, AALP_AA6G049700, AALP_AA6G228400, AALP_AA2G062500, AALP_AA7G192200, AALP_AAs65529U000400, AALP_AA3G087300, AALP_AA7G142400, AALP_AAs58985U000100, AALP_AAs52820U000100, AALP_AAs55578U000200, AALP_AAs74096U000300, AALP_AA8G159300, AALP_AA7G073800, AALP_AA7G047500,
AALP_AA3G368400, AALP_AA3G117000, AALP_AA5G115400, AALP_AA6G119200, AALP_AA1G242500, AALP_AAs40338U000200, AALP_AAs69211U000100, AALP_AAs41372U000200, AALP_AA6G302200, AALP_AA4G224100, AALP_AAs63887U000200, AALP_AA6G253000, AALP_AA7G038700, AALP_AAs52006U000300, AALP_AA6G229400, AALP_AAs54424U000300, AALP_AA1G090200, AALP_AAs72841U000300, AALP_AA2G184200, AALP_AAs65934U000200, AALP_AA4G015700, AALP_AA8G474500, AALP_AA8G191400, AALP_AA3G154000, AALP_AA8G494100,
AALP_AA1G315700, AALP_AAs69884U000100, AALP_AA8G063000, AALP_AA5G129800, AALP_AA8G265700, AALP_AAs67670U000200, AALP_AAs48164U000100, AALP_AA5G168900, AALP_AA7G090300, AALP_AAs59053U000100, AALP_AA3G114100, AALP_AA4G261900, AALP_AAs39445U000100, AALP_AA5G074000, AALP_AAs67539U000100, AALP_AA6G250500, AALP_AA6G150800, AALP_AA5G237700, AALP_AA3G183700, AALP_AA1G150200, AALP_AA3G199700, AALP_AAs70172U000100, AALP_AA2G207200, AALP_AA8G428500, AALP_AA6G129000,
AALP_AA1G201800, AALP_AA6G340700, AALP_AA8G056200, AALP_AA4G206500, AALP_AA8G096000, AALP_AA4G076100, AALP_AA5G215000, AALP_AAs39239U000100, AALP_AA3G169300, AALP_AA1G225100, AALP_AA3G171400, AALP_AA7G123300, AALP_AA4G098100, AALP_AA6G223400, AALP_AAs47492U000400, AALP_AA5G032200, AALP_AA8G078500, AALP_AA5G039000, AALP_AA3G043700, AALP_AA8G175900, AALP_AA7G207600, AALP_AAs68684U000100, AALP_AA2G081600, AALP_AA7G148200, AALP_AA2G221600,
AALP_AAs61600U000100, AALP_AA2G061300, AALP_AA7G120200, AALP_AAs49454U000100, AALP_AA7G115700, AALP_AA8G433000, AALP_AA6G118000, AALP_AA1G128000, AALP_AA2G112900, AALP_AA6G017500, AALP_AAs73658U000300, AALP_AA1G063500, AALP_AA6G353000, AALP_AAs57541U000200, AALP_AA5G222600, AALP_AA3G279900, AALP_AA6G250400, AALP_AA8G086900, AALP_AA6G351500, AALP_AA2G030400, AALP_AA8G361800, AALP_AA1G333600, AALP_AA6G235200, AALP_AA8G237600, AALP_AA1G226900,
AALP_AA8G502500, AALP_AA3G005700, AALP_AA2G109300, AALP_AA7G098400, AALP_AA6G070500, AALP_AA3G343400, AALP_AA6G009400, AALP_AA3G333600, AALP_AA3G322000, AALP_AA6G327000, AALP_AA8G413200, AALP_AAs51542U000100, AALP_AA1G067500, AALP_AA8G493200, AALP_AA3G293600, AALP_AA6G025900, AALP_AA4G105800, AALP_AA6G170900, AALP_AA7G225700, AALP_AA6G023100, AALP_AA8G298200, AALP_AA1G340200, AALP_AA3G240100, AALP_AA5G257200, AALP_AA1G025200,
AALP_AAs41246U000600, AALP_AA4G043500, AALP_AA4G129600, AALP_AAs43732U000100, AALP_AAs65730U000100, AALP_AA6G072900, AALP_AAs72564U000100, AALP_AA6G028900, AALP_AAs61387U000100, AALP_AAs71291U000100, AALP_AA6G142900, AALP_AA6G224900, AALP_AA4G015400, AALP_AA3G090100, AALP_AAs58584U000100, AALP_AAs65930U000100, AALP_AA2G105100, AALP_AAs70920U000100, AALP_AA2G019700, AALP_AA8G512600, AALP_AAs65400U000400, AALP_AA5G277400, AALP_AA2G113600, AALP_AAs70527U000200, AALP_AA8G020200,
AALP_AA3G046700, AALP_AA2G072500, AALP_AA4G152800, AALP_AA8G056100, AALP_AA1G068800, AALP_AA6G176400, AALP_AA7G130900, AALP_AA7G009000, AALP_AA3G136500, AALP_AAs68934U000200, AALP_AAs41097U000400, AALP_AA1G271200, AALP_AA3G228100, AALP_AA4G085100, AALP_AA7G056800, AALP_AA3G147200, AALP_AA6G173100, AALP_AAs56901U000100, AALP_AAs42001U000100, AALP_AA8G374900, AALP_AA1G209300, AALP_AA2G022300, AALP_AA7G047200, AALP_AA7G189400, AALP_AA1G315300,
AALP_AA6G152800, AALP_AA7G103700, AALP_AAs67006U000100
